Organism: Thermosulfuriphilus ammonigenes. Proteins placed by automatic annotation (unreviewed entries).

Sub-pathway: isopentenyl diphosphate from 1-deoxy-D-xylulose 5-phosphate
Step 1 of 6: 1-deoxy-D-xylulose-5-phosphate reductoisomerase (EC 1.1.1.267). Genes: dxr (G4V39_08030, A0A6G7PXH5)
  2-C-methyl-D-erythritol 4-phosphate + NADP(+) = 1-deoxy-D-xylulose 5-phosphate + NADPH + H(+) [RHEA:13717]
Step 2 of 6: 2-C-methyl-D-erythritol 4-phosphate cytidylyltransferase (EC 2.7.7.60). Genes: ispD (G4V39_06765, A0A6G7PWC0)
  2-C-methyl-D-erythritol 4-phosphate + CTP + H(+) = 4-CDP-2-C-methyl-D-erythritol + diphosphate [RHEA:13429]
Step 3 of 6: 4-(cytidine 5'-diphospho)-2-C-methyl-D-erythritol kinase (EC 2.7.1.148). Genes: ispE (G4V39_08890, A0A6G7PXN8)
  4-CDP-2-C-methyl-D-erythritol + ATP = 4-CDP-2-C-methyl-D-erythritol 2-phosphate + ADP + H(+) [RHEA:18437]
Step 4 of 6: 2-C-methyl-D-erythritol 2,4-cyclodiphosphate synthase (EC 4.6.1.12). Genes: ispF (G4V39_04900, A0A6G7PW24)
  4-CDP-2-C-methyl-D-erythritol 2-phosphate = 2-C-methyl-D-erythritol 2,4-cyclic diphosphate + CMP [RHEA:23864]
Step 5 of 6: (E)-4-hydroxy-3-methylbut-2-enyl-diphosphate synthase (flavodoxin) (EC 1.17.7.3). Genes: ispG (G4V39_03655, A0A6G7PUR0)
  (2E)-4-hydroxy-3-methylbut-2-enyl diphosphate + oxidized [flavodoxin] + H2O + 2 H(+) = 2-C-methyl-D-erythritol 2,4-cyclic diphosphate + reduced [flavodoxin] [RHEA:43604]
Step 6 of 6: 4-hydroxy-3-methylbut-2-enyl diphosphate reductase (EC 1.17.7.4). Genes: ispH (G4V39_05260, A0A6G7PWC2)
  isopentenyl diphosphate + 2 oxidized [2Fe-2S]-[ferredoxin] + H2O = (2E)-4-hydroxy-3-methylbut-2-enyl diphosphate + 2 reduced [2Fe-2S]-[ferredoxin] + 2 H(+) [RHEA:24488]
  dimethylallyl diphosphate + 2 oxidized [2Fe-2S]-[ferredoxin] + H2O = (2E)-4-hydroxy-3-methylbut-2-enyl diphosphate + 2 reduced [2Fe-2S]-[ferredoxin] + 2 H(+) [RHEA:24825]

Pathway: isopentenyl diphosphate biosynthesis via DXP pathway (isoprenoid biosynthesis) in Thermosulfuriphilus ammonigenes.
